AGORA2 Bacillus pseudomycoides Rock1 4: Transport, extracellular (part 2 of 2)
Organism: Bacillus pseudomycoides Rock1 4
187 reactions and 207 genes.

90. Glycerol Transport via Channel
   Glycerol [cytosol] <=> Glycerol [extracellular space]
   Genes: Bacillus_pseudomycoides_Rock1_4__.RAST.CDS.901

91. Glycyl-L-glutamine transport via ABC system
   ATP [cytosol] + Glycyl-L-glutamine [extracellular space] + H2O [cytosol] => ADP [cytosol] + Glycyl-L-glutamine [cytosol] + H+ [cytosol] + phosphate [cytosol]
   Genes: (Bacillus_pseudomycoides_Rock1_4__.RAST.CDS.1042 or Bacillus_pseudomycoides_Rock1_4__.RAST.CDS.182) or (Bacillus_pseudomycoides_Rock1_4__.RAST.CDS.1040 or Bacillus_pseudomycoides_Rock1_4__.RAST.CDS.721 or Bacillus_pseudomycoides_Rock1_4__.RAST.CDS.1882 or Bacillus_pseudomycoides_Rock1_4__.RAST.CDS.4233 or Bacillus_pseudomycoides_Rock1_4__.RAST.CDS.6046) or (Bacillus_pseudomycoides_Rock1_4__.RAST.CDS.183 or Bacillus_pseudomycoides_Rock1_4__.RAST.CDS.1041) or (Bacillus_pseudomycoides_Rock1_4__.RAST.CDS.219 or Bacillus_pseudomycoides_Rock1_4__.RAST.CDS.2865 or Bacillus_pseudomycoides_Rock1_4__.RAST.CDS.2314 or Bacillus_pseudomycoides_Rock1_4__.RAST.CDS.5009 or Bacillus_pseudomycoides_Rock1_4__.RAST.CDS.4960 or Bacillus_pseudomycoides_Rock1_4__.RAST.CDS.2866 or Bacillus_pseudomycoides_Rock1_4__.RAST.CDS.2347 or Bacillus_pseudomycoides_Rock1_4__.RAST.CDS.1823 or Bacillus_pseudomycoides_Rock1_4__.RAST.CDS.221 or Bacillus_pseudomycoides_Rock1_4__.RAST.CDS.186 or Bacillus_pseudomycoides_Rock1_4__.RAST.CDS.756 or Bacillus_pseudomycoides_Rock1_4__.RAST.CDS.2346 or Bacillus_pseudomycoides_Rock1_4__.RAST.CDS.2864 or Bacillus_pseudomycoides_Rock1_4__.RAST.CDS.1045 or Bacillus_pseudomycoides_Rock1_4__.RAST.CDS.1038)

92. Glycyl-L-glutamate transport via ABC system
   ATP [cytosol] + Glycyl-L-glutamate [extracellular space] + H2O [cytosol] => ADP [cytosol] + Glycyl-L-glutamate [cytosol] + H+ [cytosol] + phosphate [cytosol]
   Genes: (Bacillus_pseudomycoides_Rock1_4__.RAST.CDS.1042 or Bacillus_pseudomycoides_Rock1_4__.RAST.CDS.182) or (Bacillus_pseudomycoides_Rock1_4__.RAST.CDS.721 or Bacillus_pseudomycoides_Rock1_4__.RAST.CDS.1040 or Bacillus_pseudomycoides_Rock1_4__.RAST.CDS.1882 or Bacillus_pseudomycoides_Rock1_4__.RAST.CDS.6046 or Bacillus_pseudomycoides_Rock1_4__.RAST.CDS.4233) or (Bacillus_pseudomycoides_Rock1_4__.RAST.CDS.1041 or Bacillus_pseudomycoides_Rock1_4__.RAST.CDS.183) or (Bacillus_pseudomycoides_Rock1_4__.RAST.CDS.219 or Bacillus_pseudomycoides_Rock1_4__.RAST.CDS.2865 or Bacillus_pseudomycoides_Rock1_4__.RAST.CDS.5009 or Bacillus_pseudomycoides_Rock1_4__.RAST.CDS.2314 or Bacillus_pseudomycoides_Rock1_4__.RAST.CDS.4960 or Bacillus_pseudomycoides_Rock1_4__.RAST.CDS.2866 or Bacillus_pseudomycoides_Rock1_4__.RAST.CDS.2347 or Bacillus_pseudomycoides_Rock1_4__.RAST.CDS.1823 or Bacillus_pseudomycoides_Rock1_4__.RAST.CDS.221 or Bacillus_pseudomycoides_Rock1_4__.RAST.CDS.186 or Bacillus_pseudomycoides_Rock1_4__.RAST.CDS.2346 or Bacillus_pseudomycoides_Rock1_4__.RAST.CDS.756 or Bacillus_pseudomycoides_Rock1_4__.RAST.CDS.2864 or Bacillus_pseudomycoides_Rock1_4__.RAST.CDS.1045 or Bacillus_pseudomycoides_Rock1_4__.RAST.CDS.1038)

93. Transport of Glycylleucine by the Apical Pept1 Amino Acid Transporters
   Glycylleucine [extracellular space] + H+ [extracellular space] => Glycylleucine [cytosol] + H+ [cytosol]
   Genes: (Bacillus_pseudomycoides_Rock1_4__.RAST.CDS.182 or Bacillus_pseudomycoides_Rock1_4__.RAST.CDS.1042) or (Bacillus_pseudomycoides_Rock1_4__.RAST.CDS.721 or Bacillus_pseudomycoides_Rock1_4__.RAST.CDS.1040 or Bacillus_pseudomycoides_Rock1_4__.RAST.CDS.4233 or Bacillus_pseudomycoides_Rock1_4__.RAST.CDS.6046 or Bacillus_pseudomycoides_Rock1_4__.RAST.CDS.1882) or (Bacillus_pseudomycoides_Rock1_4__.RAST.CDS.1041 or Bacillus_pseudomycoides_Rock1_4__.RAST.CDS.183) or (Bacillus_pseudomycoides_Rock1_4__.RAST.CDS.1038 or Bacillus_pseudomycoides_Rock1_4__.RAST.CDS.1045 or Bacillus_pseudomycoides_Rock1_4__.RAST.CDS.1823 or Bacillus_pseudomycoides_Rock1_4__.RAST.CDS.221 or Bacillus_pseudomycoides_Rock1_4__.RAST.CDS.186 or Bacillus_pseudomycoides_Rock1_4__.RAST.CDS.2347 or Bacillus_pseudomycoides_Rock1_4__.RAST.CDS.2864 or Bacillus_pseudomycoides_Rock1_4__.RAST.CDS.756 or Bacillus_pseudomycoides_Rock1_4__.RAST.CDS.2346 or Bacillus_pseudomycoides_Rock1_4__.RAST.CDS.5009 or Bacillus_pseudomycoides_Rock1_4__.RAST.CDS.2314 or Bacillus_pseudomycoides_Rock1_4__.RAST.CDS.4960 or Bacillus_pseudomycoides_Rock1_4__.RAST.CDS.2866 or Bacillus_pseudomycoides_Rock1_4__.RAST.CDS.219 or Bacillus_pseudomycoides_Rock1_4__.RAST.CDS.2865)

94. Glycyl-L-methionine transport via ABC system
   ATP [cytosol] + Glycyl-L-methionine [extracellular space] + H2O [cytosol] => ADP [cytosol] + Glycyl-L-methionine [cytosol] + H+ [cytosol] + phosphate [cytosol]
   Genes: (Bacillus_pseudomycoides_Rock1_4__.RAST.CDS.182 or Bacillus_pseudomycoides_Rock1_4__.RAST.CDS.1042) or (Bacillus_pseudomycoides_Rock1_4__.RAST.CDS.1882 or Bacillus_pseudomycoides_Rock1_4__.RAST.CDS.4233 or Bacillus_pseudomycoides_Rock1_4__.RAST.CDS.6046 or Bacillus_pseudomycoides_Rock1_4__.RAST.CDS.1040 or Bacillus_pseudomycoides_Rock1_4__.RAST.CDS.721) or (Bacillus_pseudomycoides_Rock1_4__.RAST.CDS.1041 or Bacillus_pseudomycoides_Rock1_4__.RAST.CDS.183) or (Bacillus_pseudomycoides_Rock1_4__.RAST.CDS.2347 or Bacillus_pseudomycoides_Rock1_4__.RAST.CDS.1823 or Bacillus_pseudomycoides_Rock1_4__.RAST.CDS.186 or Bacillus_pseudomycoides_Rock1_4__.RAST.CDS.221 or Bacillus_pseudomycoides_Rock1_4__.RAST.CDS.756 or Bacillus_pseudomycoides_Rock1_4__.RAST.CDS.2346 or Bacillus_pseudomycoides_Rock1_4__.RAST.CDS.2864 or Bacillus_pseudomycoides_Rock1_4__.RAST.CDS.1045 or Bacillus_pseudomycoides_Rock1_4__.RAST.CDS.1038 or Bacillus_pseudomycoides_Rock1_4__.RAST.CDS.219 or Bacillus_pseudomycoides_Rock1_4__.RAST.CDS.2865 or Bacillus_pseudomycoides_Rock1_4__.RAST.CDS.2314 or Bacillus_pseudomycoides_Rock1_4__.RAST.CDS.5009 or Bacillus_pseudomycoides_Rock1_4__.RAST.CDS.2866 or Bacillus_pseudomycoides_Rock1_4__.RAST.CDS.4960)

95. Glycyl-L-phenylalanine transport via ABC system
   ATP [cytosol] + Glycylphenylalanine [extracellular space] + H2O [cytosol] => ADP [cytosol] + Glycylphenylalanine [cytosol] + H+ [cytosol] + phosphate [cytosol]
   Genes: (Bacillus_pseudomycoides_Rock1_4__.RAST.CDS.182 or Bacillus_pseudomycoides_Rock1_4__.RAST.CDS.1042) or (Bacillus_pseudomycoides_Rock1_4__.RAST.CDS.1882 or Bacillus_pseudomycoides_Rock1_4__.RAST.CDS.6046 or Bacillus_pseudomycoides_Rock1_4__.RAST.CDS.4233 or Bacillus_pseudomycoides_Rock1_4__.RAST.CDS.721 or Bacillus_pseudomycoides_Rock1_4__.RAST.CDS.1040) or (Bacillus_pseudomycoides_Rock1_4__.RAST.CDS.183 or Bacillus_pseudomycoides_Rock1_4__.RAST.CDS.1041) or (Bacillus_pseudomycoides_Rock1_4__.RAST.CDS.2347 or Bacillus_pseudomycoides_Rock1_4__.RAST.CDS.1823 or Bacillus_pseudomycoides_Rock1_4__.RAST.CDS.221 or Bacillus_pseudomycoides_Rock1_4__.RAST.CDS.186 or Bacillus_pseudomycoides_Rock1_4__.RAST.CDS.756 or Bacillus_pseudomycoides_Rock1_4__.RAST.CDS.2346 or Bacillus_pseudomycoides_Rock1_4__.RAST.CDS.2864 or Bacillus_pseudomycoides_Rock1_4__.RAST.CDS.1045 or Bacillus_pseudomycoides_Rock1_4__.RAST.CDS.1038 or Bacillus_pseudomycoides_Rock1_4__.RAST.CDS.219 or Bacillus_pseudomycoides_Rock1_4__.RAST.CDS.2865 or Bacillus_pseudomycoides_Rock1_4__.RAST.CDS.2314 or Bacillus_pseudomycoides_Rock1_4__.RAST.CDS.5009 or Bacillus_pseudomycoides_Rock1_4__.RAST.CDS.2866 or Bacillus_pseudomycoides_Rock1_4__.RAST.CDS.4960)

96. Glycyl-L-proline transport via ABC system
   ATP [cytosol] + Glycylproline [extracellular space] + H2O [cytosol] => ADP [cytosol] + Glycylproline [cytosol] + H+ [cytosol] + phosphate [cytosol]
   Genes: (Bacillus_pseudomycoides_Rock1_4__.RAST.CDS.1042 or Bacillus_pseudomycoides_Rock1_4__.RAST.CDS.182) or (Bacillus_pseudomycoides_Rock1_4__.RAST.CDS.1882 or Bacillus_pseudomycoides_Rock1_4__.RAST.CDS.4233 or Bacillus_pseudomycoides_Rock1_4__.RAST.CDS.6046 or Bacillus_pseudomycoides_Rock1_4__.RAST.CDS.1040 or Bacillus_pseudomycoides_Rock1_4__.RAST.CDS.721) or (Bacillus_pseudomycoides_Rock1_4__.RAST.CDS.1041 or Bacillus_pseudomycoides_Rock1_4__.RAST.CDS.183) or (Bacillus_pseudomycoides_Rock1_4__.RAST.CDS.1045 or Bacillus_pseudomycoides_Rock1_4__.RAST.CDS.1038 or Bacillus_pseudomycoides_Rock1_4__.RAST.CDS.2347 or Bacillus_pseudomycoides_Rock1_4__.RAST.CDS.221 or Bacillus_pseudomycoides_Rock1_4__.RAST.CDS.1823 or Bacillus_pseudomycoides_Rock1_4__.RAST.CDS.186 or Bacillus_pseudomycoides_Rock1_4__.RAST.CDS.756 or Bacillus_pseudomycoides_Rock1_4__.RAST.CDS.2346 or Bacillus_pseudomycoides_Rock1_4__.RAST.CDS.2864 or Bacillus_pseudomycoides_Rock1_4__.RAST.CDS.2314 or Bacillus_pseudomycoides_Rock1_4__.RAST.CDS.5009 or Bacillus_pseudomycoides_Rock1_4__.RAST.CDS.2866 or Bacillus_pseudomycoides_Rock1_4__.RAST.CDS.4960 or Bacillus_pseudomycoides_Rock1_4__.RAST.CDS.219 or Bacillus_pseudomycoides_Rock1_4__.RAST.CDS.2865)

97. Glycyl-L-tyrosine transport via ABC system
   ATP [cytosol] + Glycyl-L-tyrosine [extracellular space] + H2O [cytosol] => ADP [cytosol] + Glycyl-L-tyrosine [cytosol] + H+ [cytosol] + phosphate [cytosol]
   Genes: (Bacillus_pseudomycoides_Rock1_4__.RAST.CDS.182 or Bacillus_pseudomycoides_Rock1_4__.RAST.CDS.1042) or (Bacillus_pseudomycoides_Rock1_4__.RAST.CDS.1882 or Bacillus_pseudomycoides_Rock1_4__.RAST.CDS.6046 or Bacillus_pseudomycoides_Rock1_4__.RAST.CDS.4233 or Bacillus_pseudomycoides_Rock1_4__.RAST.CDS.721 or Bacillus_pseudomycoides_Rock1_4__.RAST.CDS.1040) or (Bacillus_pseudomycoides_Rock1_4__.RAST.CDS.1041 or Bacillus_pseudomycoides_Rock1_4__.RAST.CDS.183) or (Bacillus_pseudomycoides_Rock1_4__.RAST.CDS.1038 or Bacillus_pseudomycoides_Rock1_4__.RAST.CDS.1045 or Bacillus_pseudomycoides_Rock1_4__.RAST.CDS.1823 or Bacillus_pseudomycoides_Rock1_4__.RAST.CDS.221 or Bacillus_pseudomycoides_Rock1_4__.RAST.CDS.186 or Bacillus_pseudomycoides_Rock1_4__.RAST.CDS.2347 or Bacillus_pseudomycoides_Rock1_4__.RAST.CDS.2864 or Bacillus_pseudomycoides_Rock1_4__.RAST.CDS.756 or Bacillus_pseudomycoides_Rock1_4__.RAST.CDS.2346 or Bacillus_pseudomycoides_Rock1_4__.RAST.CDS.5009 or Bacillus_pseudomycoides_Rock1_4__.RAST.CDS.2314 or Bacillus_pseudomycoides_Rock1_4__.RAST.CDS.4960 or Bacillus_pseudomycoides_Rock1_4__.RAST.CDS.2866 or Bacillus_pseudomycoides_Rock1_4__.RAST.CDS.219 or Bacillus_pseudomycoides_Rock1_4__.RAST.CDS.2865)

98. Glycine Reversible Transport via Proton Symport
   Glycine [extracellular space] + H+ [extracellular space] <=> Glycine [cytosol] + H+ [cytosol]
   Genes: 526998.3.4634_7.peg

99. H2O Transport via Diffusion
   H2O [extracellular space] <=> H2O [cytosol]

100. h2s transport (diffusion)
   Hydrogen sulfide [extracellular space] <=> Hydrogen sulfide [cytosol]

101. Heme transport via ABC system, EC 3.6.3.41
   ATP [cytosol] + H2O [cytosol] + Protoheme [extracellular space] => ADP [cytosol] + H+ [cytosol] + Protoheme [cytosol] + phosphate [cytosol]

102. Mercury (Hg+2) ABC transporter
   ATP [cytosol] + H2O [cytosol] + Hg2+ [cytosol] => ADP [cytosol] + H+ [cytosol] + Hg2+ [extracellular space] + phosphate [cytosol]
   Genes: Bacillus_pseudomycoides_Rock1_4__.RAST.CDS.399 or Bacillus_pseudomycoides_Rock1_4__.RAST.CDS.570

103. L-histidine reversible transport via proton symport
   H+ [extracellular space] + L-histidine [extracellular space] <=> H+ [cytosol] + L-histidine [cytosol]

104. Hypoxanthine transport irreversible
   Hypoxanthine [extracellular space] => Hypoxanthine [cytosol]
   Genes: Bacillus_pseudomycoides_Rock1_4__.RAST.CDS.684 or Bacillus_pseudomycoides_Rock1_4__.RAST.CDS.656

105. L-isoleucine transport via ABC system
   ATP [cytosol] + H2O [cytosol] + L-isoleucine [extracellular space] => ADP [cytosol] + H+ [cytosol] + L-isoleucine [cytosol] + phosphate [cytosol]
   Genes: 526998.3.337_22.peg or 526998.3.338_25.peg or 526998.3.339_24.peg or 526998.3.340_23.peg or 526998.3.341_26.peg

106. L-isoleucine reversible transport via proton symport
   H+ [extracellular space] + L-isoleucine [extracellular space] <=> H+ [cytosol] + L-isoleucine [cytosol]
   Genes: Bacillus_pseudomycoides_Rock1_4__.RAST.CDS.5844 or Bacillus_pseudomycoides_Rock1_4__.RAST.CDS.583 or Bacillus_pseudomycoides_Rock1_4__.RAST.CDS.1718 or Bacillus_pseudomycoides_Rock1_4__.RAST.CDS.2855 or Bacillus_pseudomycoides_Rock1_4__.RAST.CDS.1323 or Bacillus_pseudomycoides_Rock1_4__.RAST.CDS.1847 or Bacillus_pseudomycoides_Rock1_4__.RAST.CDS.722 or Bacillus_pseudomycoides_Rock1_4__.RAST.CDS.3947

107. Transport of L-Isoleucine  via Sodium Symport
   L-isoleucine [extracellular space] + Sodium [extracellular space] => L-isoleucine [cytosol] + Sodium [cytosol]
   Genes: 526998.3.1453_27.peg or 526998.3.2567_27.peg or 526998.3.317_27.peg or 526998.3.4474_27.peg or 526998.3.451_27.peg or 526998.3.4662_27.peg or 526998.3.4783_27.peg or 526998.3.5841_27.peg

108. Inosine Transport in via Proton Symport, Reversible
   H+ [extracellular space] + Inosine [extracellular space] <=> H+ [cytosol] + Inosine [cytosol]
   Genes: Bacillus_pseudomycoides_Rock1_4__.RAST.CDS.564 or Bacillus_pseudomycoides_Rock1_4__.RAST.CDS.4311

109. Lactulose transport via proton symport
   H+ [extracellular space] + Lactulose [extracellular space] <=> H+ [cytosol] + Lactulose [cytosol]

110. L-leucine transport via ABC system
   ATP [cytosol] + H2O [cytosol] + L-leucine [extracellular space] => ADP [cytosol] + H+ [cytosol] + L-leucine [cytosol] + phosphate [cytosol]
   Genes: 526998.3.337_22.peg or 526998.3.338_25.peg or 526998.3.339_24.peg or 526998.3.340_23.peg or 526998.3.341_26.peg

111. L-leucine reversible transport via proton symport
   H+ [extracellular space] + L-leucine [extracellular space] <=> H+ [cytosol] + L-leucine [cytosol]
   Genes: Bacillus_pseudomycoides_Rock1_4__.RAST.CDS.2855 or Bacillus_pseudomycoides_Rock1_4__.RAST.CDS.1323 or Bacillus_pseudomycoides_Rock1_4__.RAST.CDS.3947 or Bacillus_pseudomycoides_Rock1_4__.RAST.CDS.722 or Bacillus_pseudomycoides_Rock1_4__.RAST.CDS.1847 or Bacillus_pseudomycoides_Rock1_4__.RAST.CDS.5844 or Bacillus_pseudomycoides_Rock1_4__.RAST.CDS.583 or Bacillus_pseudomycoides_Rock1_4__.RAST.CDS.1718

112. Transport of L-Leucine via Sodium Symport
   L-leucine [extracellular space] + Sodium [extracellular space] => L-leucine [cytosol] + Sodium [cytosol]
   Genes: 526998.3.1453_27.peg or 526998.3.2567_27.peg or 526998.3.317_27.peg or 526998.3.4474_27.peg or 526998.3.451_27.peg or 526998.3.4662_27.peg or 526998.3.4783_27.peg or 526998.3.5841_27.peg

113. L-lysine transport out via proton antiport (cytoplasm to extracellular)
   H+ [extracellular space] + L-lysine [cytosol] => H+ [cytosol] + L-lysine [extracellular space]
   Genes: Bacillus_pseudomycoides_Rock1_4__.RAST.CDS.5858 or Bacillus_pseudomycoides_Rock1_4__.RAST.CDS.1777 or Bacillus_pseudomycoides_Rock1_4__.RAST.CDS.1507 or Bacillus_pseudomycoides_Rock1_4__.RAST.CDS.1603

114. L-Lactate Reversible Transport via Proton Symport
   H+ [extracellular space] + L-lactate [extracellular space] <=> H+ [cytosol] + L-lactate [cytosol]
   Genes: Bacillus_pseudomycoides_Rock1_4__.RAST.CDS.1105 or Bacillus_pseudomycoides_Rock1_4__.RAST.CDS.6423 or Bacillus_pseudomycoides_Rock1_4__.RAST.CDS.1106 or Bacillus_pseudomycoides_Rock1_4__.RAST.CDS.560

115. maltohexaose transport via ABC system
   ATP [cytosol] + H2O [cytosol] + Maltohexaose [extracellular space] => ADP [cytosol] + H+ [cytosol] + Maltohexaose [cytosol] + phosphate [cytosol]
   Genes: Bacillus_pseudomycoides_Rock1_4__.RAST.CDS.3355 or Bacillus_pseudomycoides_Rock1_4__.RAST.CDS.3356 or (Bacillus_pseudomycoides_Rock1_4__.RAST.CDS.3350 or Bacillus_pseudomycoides_Rock1_4__.RAST.CDS.2032) or Bacillus_pseudomycoides_Rock1_4__.RAST.CDS.3354

116. Maltotriose transport via ABC system, EC 3.6.3
   ATP [cytosol] + H2O [cytosol] + maltotriose [extracellular space] => ADP [cytosol] + H+ [cytosol] + maltotriose [cytosol] + phosphate [cytosol]
   Genes: Bacillus_pseudomycoides_Rock1_4__.RAST.CDS.3355 and Bacillus_pseudomycoides_Rock1_4__.RAST.CDS.3354 and Bacillus_pseudomycoides_Rock1_4__.RAST.CDS.3356 and (Bacillus_pseudomycoides_Rock1_4__.RAST.CDS.2032 or Bacillus_pseudomycoides_Rock1_4__.RAST.CDS.3350)

117. maltose transport via ABC system, EC 3.6.3.19
   ATP [cytosol] + H2O [cytosol] + Maltose [extracellular space] => ADP [cytosol] + H+ [cytosol] + Maltose [cytosol] + phosphate [cytosol]
   Genes: (Bacillus_pseudomycoides_Rock1_4__.RAST.CDS.2032 or Bacillus_pseudomycoides_Rock1_4__.RAST.CDS.3350) or Bacillus_pseudomycoides_Rock1_4__.RAST.CDS.4990 or (Bacillus_pseudomycoides_Rock1_4__.RAST.CDS.3355 and Bacillus_pseudomycoides_Rock1_4__.RAST.CDS.3356 and Bacillus_pseudomycoides_Rock1_4__.RAST.CDS.3354)

118. maltose transport via PEP:Pyr PTS
   Maltose [extracellular space] + Phosphoenolpyruvate [cytosol] => Maltose 6-phosphate [cytosol] + Pyruvate [cytosol]
   Genes: Bacillus_pseudomycoides_Rock1_4__.RAST.CDS.3429 and unknown gene and Bacillus_pseudomycoides_Rock1_4__.RAST.CDS.360 and Bacillus_pseudomycoides_Rock1_4__.RAST.CDS.360

119. Malate transport via proton symport (2 H)
   2 H+ [extracellular space] + L-malate [extracellular space] => 2 H+ [cytosol] + L-malate [cytosol]
   Genes: Bacillus_pseudomycoides_Rock1_4__.RAST.CDS.4842 or Bacillus_pseudomycoides_Rock1_4__.RAST.CDS.4843

120. D-mannose transport via PEP:Pyr PTS
   D-Mannose [extracellular space] + Phosphoenolpyruvate [cytosol] => D-Mannose 6-phosphate [cytosol] + Pyruvate [cytosol]
   Genes: unknown genes and Bacillus_pseudomycoides_Rock1_4__.RAST.CDS.3429

121. Methanol Diffusion
   methanol [extracellular space] <=> methanol [cytosol]

122. L-methionyl-L-alanine transport via ABC system
   ATP [cytosol] + H2O [cytosol] + L-methionyl-L-alanine [extracellular space] => ADP [cytosol] + H+ [cytosol] + L-methionyl-L-alanine [cytosol] + phosphate [cytosol]
   Genes: (Bacillus_pseudomycoides_Rock1_4__.RAST.CDS.1042 or Bacillus_pseudomycoides_Rock1_4__.RAST.CDS.182) or (Bacillus_pseudomycoides_Rock1_4__.RAST.CDS.4233 or Bacillus_pseudomycoides_Rock1_4__.RAST.CDS.6046 or Bacillus_pseudomycoides_Rock1_4__.RAST.CDS.1882 or Bacillus_pseudomycoides_Rock1_4__.RAST.CDS.1040 or Bacillus_pseudomycoides_Rock1_4__.RAST.CDS.721) or (Bacillus_pseudomycoides_Rock1_4__.RAST.CDS.183 or Bacillus_pseudomycoides_Rock1_4__.RAST.CDS.1041) or (Bacillus_pseudomycoides_Rock1_4__.RAST.CDS.756 or Bacillus_pseudomycoides_Rock1_4__.RAST.CDS.2346 or Bacillus_pseudomycoides_Rock1_4__.RAST.CDS.2864 or Bacillus_pseudomycoides_Rock1_4__.RAST.CDS.2347 or Bacillus_pseudomycoides_Rock1_4__.RAST.CDS.1823 or Bacillus_pseudomycoides_Rock1_4__.RAST.CDS.221 or Bacillus_pseudomycoides_Rock1_4__.RAST.CDS.186 or Bacillus_pseudomycoides_Rock1_4__.RAST.CDS.1045 or Bacillus_pseudomycoides_Rock1_4__.RAST.CDS.1038 or Bacillus_pseudomycoides_Rock1_4__.RAST.CDS.2865 or Bacillus_pseudomycoides_Rock1_4__.RAST.CDS.219 or Bacillus_pseudomycoides_Rock1_4__.RAST.CDS.2866 or Bacillus_pseudomycoides_Rock1_4__.RAST.CDS.4960 or Bacillus_pseudomycoides_Rock1_4__.RAST.CDS.5009 or Bacillus_pseudomycoides_Rock1_4__.RAST.CDS.2314)

123. D-methionine transport via ABC system
   ATP [cytosol] + H2O [cytosol] + D-Methionine [extracellular space] => ADP [cytosol] + H+ [cytosol] + D-Methionine [cytosol] + phosphate [cytosol]
   Genes: (Bacillus_pseudomycoides_Rock1_4__.RAST.CDS.2579 or Bacillus_pseudomycoides_Rock1_4__.RAST.CDS.178 or Bacillus_pseudomycoides_Rock1_4__.RAST.CDS.4407) and unknown gene and (Bacillus_pseudomycoides_Rock1_4__.RAST.CDS.4408 or Bacillus_pseudomycoides_Rock1_4__.RAST.CDS.2576 or Bacillus_pseudomycoides_Rock1_4__.RAST.CDS.176)

124. L-methionine S-oxide transport via ABC system
   ATP [cytosol] + H2O [cytosol] + L-Methionine Sulfoxide [extracellular space] => ADP [cytosol] + H+ [cytosol] + L-Methionine Sulfoxide [cytosol] + phosphate [cytosol]
   Genes: (Bacillus_pseudomycoides_Rock1_4__.RAST.CDS.4407 or Bacillus_pseudomycoides_Rock1_4__.RAST.CDS.178 or Bacillus_pseudomycoides_Rock1_4__.RAST.CDS.2579) and unknown gene and (Bacillus_pseudomycoides_Rock1_4__.RAST.CDS.176 or Bacillus_pseudomycoides_Rock1_4__.RAST.CDS.2576 or Bacillus_pseudomycoides_Rock1_4__.RAST.CDS.4408)

125. L-methionine R-oxide transport via ABC system
   ATP [cytosol] + H2O [cytosol] + L-methionine-R-sulfoxide [extracellular space] => ADP [cytosol] + H+ [cytosol] + L-methionine-R-sulfoxide [cytosol] + phosphate [cytosol]
   Genes: unknown gene and (Bacillus_pseudomycoides_Rock1_4__.RAST.CDS.4408 or Bacillus_pseudomycoides_Rock1_4__.RAST.CDS.2576 or Bacillus_pseudomycoides_Rock1_4__.RAST.CDS.176) and (Bacillus_pseudomycoides_Rock1_4__.RAST.CDS.4407 or Bacillus_pseudomycoides_Rock1_4__.RAST.CDS.178 or Bacillus_pseudomycoides_Rock1_4__.RAST.CDS.2579)

126. L-methionine transport via ABC system
   ATP [cytosol] + H2O [cytosol] + L-methionine [extracellular space] => ADP [cytosol] + H+ [cytosol] + L-methionine [cytosol] + phosphate [cytosol]
   Genes: 526998.3.1186_25.peg or 526998.3.1188_23.peg or 526998.3.1189_24.peg or 526998.3.2033_25.peg or 526998.3.2034_23.peg or 526998.3.2035_24.peg or 526998.3.3013_23.peg or 526998.3.3014_24.peg or 526998.3.3015_25.peg or 526998.3.4160_23.peg or 526998.3.872_28.peg or 526998.3.873_27.peg or 526998.3.874_26.peg

127. L-methionine reversible transport via proton symport
   H+ [extracellular space] + L-methionine [extracellular space] <=> H+ [cytosol] + L-methionine [cytosol]
   Genes: 526998.3.5807.peg

128. Menaquinone Secretion/ Uptake (Menaquinone 8)
   Menaquinone 8 [cytosol] <=> Menaquinone 8 [extracellular space]

129. mannitol transport via PEP:Pyr PTS
   D-Mannitol [extracellular space] + Phosphoenolpyruvate [cytosol] => D-Mannitol 1-phosphate [cytosol] + Pyruvate [cytosol]
   Genes: Bacillus_pseudomycoides_Rock1_4__.RAST.CDS.3429 and unknown genes

130. manganese transport in via proton symport
   H+ [extracellular space] + Mn2+ [extracellular space] => H+ [cytosol] + Mn2+ [cytosol]
   Genes: Bacillus_pseudomycoides_Rock1_4__.RAST.CDS.4965

131. molybdate transport via ABC system, EC 3.6.3.29
   ATP [cytosol] + H2O [cytosol] + Molybdate [extracellular space] => ADP [cytosol] + H+ [cytosol] + Molybdate [cytosol] + phosphate [cytosol]
   Genes: Bacillus_pseudomycoides_Rock1_4__.RAST.CDS.214

132. Menaquinone 7 secretion
   Menaquinone 7 [cytosol] => Menaquinone 7 [extracellular space]

133. Uptake of Nicotinic Acid
   Nicotinate [extracellular space] => Nicotinate [cytosol]
   Genes: 526998.3.3426.peg

134. Sodium Proton Antiporter (H:Na Is 1:1)
   H+ [extracellular space] + Sodium [cytosol] <=> H+ [cytosol] + Sodium [extracellular space]
   Genes: Bacillus_pseudomycoides_Rock1_4__.RAST.CDS.734 or Bacillus_pseudomycoides_Rock1_4__.RAST.CDS.651 or (Bacillus_pseudomycoides_Rock1_4__.RAST.CDS.651 and unknown gene)

135. Transport of Ammonium ion, EC 3.2.1.18
   Ammonium [extracellular space] <=> Ammonium [cytosol]

136. nitrate transport in via proton symport
   H+ [extracellular space] + Nitrate [extracellular space] => H+ [cytosol] + Nitrate [cytosol]
   Genes: Bacillus_pseudomycoides_Rock1_4__.RAST.CDS.4116

137. nitrate transport in via nitrite antiport
   Nitrite [cytosol] + Nitrate [extracellular space] => Nitrite [extracellular space] + Nitrate [cytosol]
   Genes: 526998.3.2731_9.peg

138. O2 transport in via diffusion
   O2 [extracellular space] => O2 [cytosol]

139. Octadecanoate transport via proton symport
   H+ [extracellular space] + octadecanoate (n-C18:0) [extracellular space] => H+ [cytosol] + octadecanoate (n-C18:0) [cytosol]

140. Orotate Transporter
   H+ [extracellular space] + Orotate [extracellular space] => H+ [cytosol] + Orotate [cytosol]

141. Oxalate secretion by diffusion
   oxalate(2-) [cytosol] => oxalate(2-) [extracellular space]

142. Lead (Pb+2) ABC transporter
   ATP [cytosol] + H2O [cytosol] + Lead [cytosol] => ADP [cytosol] + H+ [cytosol] + Lead [extracellular space] + phosphate [cytosol]
   Genes: Bacillus_pseudomycoides_Rock1_4__.RAST.CDS.399 or Bacillus_pseudomycoides_Rock1_4__.RAST.CDS.570

143. pimelate transport via diffusion, reversible
   Pimelate [extracellular space] <=> Pimelate [cytosol]

144. phosphate transport via ABC system, EC 3.6.3.27
   ATP [cytosol] + H2O [cytosol] + phosphate [extracellular space] => ADP [cytosol] + H+ [cytosol] + 2 phosphate [cytosol]
   Genes: (Bacillus_pseudomycoides_Rock1_4__.RAST.CDS.634 or Bacillus_pseudomycoides_Rock1_4__.RAST.CDS.3649) and (Bacillus_pseudomycoides_Rock1_4__.RAST.CDS.3647 or Bacillus_pseudomycoides_Rock1_4__.RAST.CDS.636) and (Bacillus_pseudomycoides_Rock1_4__.RAST.CDS.635 or Bacillus_pseudomycoides_Rock1_4__.RAST.CDS.3648) and Bacillus_pseudomycoides_Rock1_4__.RAST.CDS.3650

145. PIt6b irreversible
   H+ [extracellular space] + phosphate [extracellular space] => H+ [cytosol] + phosphate [cytosol]
   Genes: Bacillus_pseudomycoides_Rock1_4__.RAST.CDS.1334

146. PIt7ir
   3 Sodium [extracellular space] + phosphate [extracellular space] => 3 Sodium [cytosol] + phosphate [cytosol]
   Genes: Bacillus_pseudomycoides_Rock1_4__.RAST.CDS.711

147. Pantothenate sodium symporter
   Sodium [extracellular space] + (R)-Pantothenate [extracellular space] => Sodium [cytosol] + (R)-Pantothenate [cytosol]
   Genes: 526998.3.1443_1.peg

148. Diphosphate export via proton symport
   H+ [cytosol] + Diphosphate [cytosol] => H+ [extracellular space] + Diphosphate [extracellular space]
   Genes: Bacillus_pseudomycoides_Rock1_4__.RAST.CDS.1334

149. Transport of Proline via Pat4
   L-proline [extracellular space] <=> L-proline [cytosol]
   Genes: Bacillus_pseudomycoides_Rock1_4__.RAST.CDS.2462

150. L proline transport in via proton symport
   H+ [extracellular space] + L-proline [extracellular space] => H+ [cytosol] + L-proline [cytosol]
   Genes: Bacillus_pseudomycoides_Rock1_4__.RAST.CDS.2462

151. Na+/Proline-L Symporter
   Sodium [extracellular space] + L-proline [extracellular space] => Sodium [cytosol] + L-proline [cytosol]
   Genes: Bacillus_pseudomycoides_Rock1_4__.RAST.CDS.1093

152. Putrescine-ABC transport, EC 3.6.3.31
   ATP [cytosol] + H2O [cytosol] + Putrescine [extracellular space] => ADP [cytosol] + H+ [cytosol] + phosphate [cytosol] + Putrescine [cytosol]
   Genes: Bacillus_pseudomycoides_Rock1_4__.RAST.CDS.1160 and Bacillus_pseudomycoides_Rock1_4__.RAST.CDS.1158 and Bacillus_pseudomycoides_Rock1_4__.RAST.CDS.1159 and unknown genes and Bacillus_pseudomycoides_Rock1_4__.RAST.CDS.1161 and unknown gene

153. riboflavin transport in via proton symport reversible
   H+ [extracellular space] + Riboflavin [extracellular space] <=> H+ [cytosol] + Riboflavin [cytosol]
   Genes: Bacillus_pseudomycoides_Rock1_4__.RAST.CDS.1366

154. salicin transport via PEP:Pyr PTS
   Phosphoenolpyruvate [cytosol] + Salicin [extracellular space] => Pyruvate [cytosol] + Salicin 6-phosphate [cytosol]
   Genes: unknown genes and Bacillus_pseudomycoides_Rock1_4__.RAST.CDS.3429 and unknown genes

155. D sorbitol transport via PEPPyr PTS
   Phosphoenolpyruvate [cytosol] + D-glucitol [extracellular space] => Pyruvate [cytosol] + D-Sorbitol 6-phosphate [cytosol]
   Genes: unknown gene and Bacillus_pseudomycoides_Rock1_4__.RAST.CDS.3429 and unknown genes

156. sulfate transport in via proton symport
   H+ [extracellular space] + sulfate [extracellular space] <=> H+ [cytosol] + sulfate [cytosol]
   Genes: Bacillus_pseudomycoides_Rock1_4__.RAST.CDS.1715 or Bacillus_pseudomycoides_Rock1_4__.RAST.CDS.614 or Bacillus_pseudomycoides_Rock1_4__.RAST.CDS.786

157. spermidine transport via ABC system, EC 3.6.3.31
   ATP [cytosol] + H2O [cytosol] + Spermidine [extracellular space] => ADP [cytosol] + H+ [cytosol] + phosphate [cytosol] + Spermidine [cytosol]
   Genes: unknown genes and Bacillus_pseudomycoides_Rock1_4__.RAST.CDS.1161 and unknown gene and Bacillus_pseudomycoides_Rock1_4__.RAST.CDS.1159 and Bacillus_pseudomycoides_Rock1_4__.RAST.CDS.1158 and Bacillus_pseudomycoides_Rock1_4__.RAST.CDS.1160

158. sucrose transport via PEP:Pyr PTS, EC 2.7.1.69
   Phosphoenolpyruvate [cytosol] + Sucrose [extracellular space] => Pyruvate [cytosol] + Sucrose 6-phosphate [cytosol]
   Genes: unknown gene and Bacillus_pseudomycoides_Rock1_4__.RAST.CDS.3429 and Bacillus_pseudomycoides_Rock1_4__.RAST.CDS.949 and Bacillus_pseudomycoides_Rock1_4__.RAST.CDS.949

159. Thymidine Transport in via Proton Symport Reversible
   H+ [extracellular space] + Thymidine [extracellular space] <=> H+ [cytosol] + Thymidine [cytosol]
   Genes: Bacillus_pseudomycoides_Rock1_4__.RAST.CDS.564 or Bacillus_pseudomycoides_Rock1_4__.RAST.CDS.4311

160. thiamine transport via ABC system
   ATP [cytosol] + H2O [cytosol] + Thiamin [extracellular space] => ADP [cytosol] + H+ [cytosol] + phosphate [cytosol] + Thiamin [cytosol]
   Genes: 526998.3.2769_25.peg or 526998.3.3883_23.peg or 526998.3.3884_25.peg or 526998.3.4725_25.peg or 526998.3.4726_24.peg or 526998.3.4727_23.peg

161. L-threonine reversible transport via proton symport
   H+ [extracellular space] + L-threonine [extracellular space] <=> H+ [cytosol] + L-threonine [cytosol]

162. trehalose transport via PEP:Pyr PTS, EC 2.7.1.69
   Phosphoenolpyruvate [cytosol] + Trehalose [extracellular space] => Pyruvate [cytosol] + alpha,alpha-Trehalose 6-phosphate [cytosol]
   Genes: Bacillus_pseudomycoides_Rock1_4__.RAST.CDS.3429 and Bacillus_pseudomycoides_Rock1_4__.RAST.CDS.627 and unknown gene and Bacillus_pseudomycoides_Rock1_4__.RAST.CDS.627

163. uracil transport in via proton symport
   H+ [extracellular space] + uracil [extracellular space] => H+ [cytosol] + uracil [cytosol]
   Genes: Bacillus_pseudomycoides_Rock1_4__.RAST.CDS.3294

164. Uridine Transport in via Proton Symport Reversible
   H+ [extracellular space] + Uridine [extracellular space] <=> H+ [cytosol] + Uridine [cytosol]
   Genes: Bacillus_pseudomycoides_Rock1_4__.RAST.CDS.564 or Bacillus_pseudomycoides_Rock1_4__.RAST.CDS.4311

165. L-valine transport via ABC system
   ATP [cytosol] + H2O [cytosol] + L-valine [extracellular space] => ADP [cytosol] + H+ [cytosol] + phosphate [cytosol] + L-valine [cytosol]
   Genes: 526998.3.337_22.peg or 526998.3.338_25.peg or 526998.3.339_24.peg or 526998.3.340_23.peg or 526998.3.341_26.peg

166. L-valine reversible transport via proton symport
   H+ [extracellular space] + L-valine [extracellular space] <=> H+ [cytosol] + L-valine [cytosol]
   Genes: Bacillus_pseudomycoides_Rock1_4__.RAST.CDS.583 or Bacillus_pseudomycoides_Rock1_4__.RAST.CDS.5844 or Bacillus_pseudomycoides_Rock1_4__.RAST.CDS.1718 or Bacillus_pseudomycoides_Rock1_4__.RAST.CDS.2855 or Bacillus_pseudomycoides_Rock1_4__.RAST.CDS.1323 or Bacillus_pseudomycoides_Rock1_4__.RAST.CDS.3947 or Bacillus_pseudomycoides_Rock1_4__.RAST.CDS.1847 or Bacillus_pseudomycoides_Rock1_4__.RAST.CDS.722

167. L-Valine Transport in via Sodium Symport
   Sodium [extracellular space] + L-valine [extracellular space] => Sodium [cytosol] + L-valine [cytosol]
   Genes: 526998.3.1453_27.peg or 526998.3.2567_27.peg or 526998.3.317_27.peg or 526998.3.4474_27.peg or 526998.3.451_27.peg or 526998.3.4662_27.peg or 526998.3.4783_27.peg or 526998.3.5841_27.peg

168. xanthine transport in via proton symport
   H+ [extracellular space] + Xanthine [extracellular space] => H+ [cytosol] + Xanthine [cytosol]
   Genes: 526998.3.3355.peg or 526998.3.76.peg

169. Major Facilitator(MFS) TCDB:2.A.1.14.6
   Chloride [extracellular space] <=> Chloride [cytosol]
   Genes: Bacillus_pseudomycoides_Rock1_4__.RAST.CDS.4746

170. Major Facilitator (Mfs) Tcdb:2.A.18.8.1
   H+ [extracellular space] + L-serine [extracellular space] => H+ [cytosol] + L-serine [cytosol]
   Genes: Bacillus_pseudomycoides_Rock1_4__.RAST.CDS.657 or Bacillus_pseudomycoides_Rock1_4__.RAST.CDS.5679

171. Major Facilitator (Mfs) Tcdb:2.A.1.44.1
   L-serine [extracellular space] <=> L-serine [cytosol]
   Genes: 526998.3.4444_11.peg

172. 7-Aminoclonazepam transport, reversible, hypothetical reaction
   7-Aminoclonazepam [extracellular space] <=> 7-Aminoclonazepam [cytosol]

173. 7-Amino Nitrozepam transport, reversible, hypothetical reaction
   7-Amino Nitrozepam [extracellular space] <=> 7-Amino Nitrozepam [cytosol]

174. Chloramphenicol transport, reversible, hypothetical reaction
   Chloramphenicol [extracellular space] <=> Chloramphenicol [cytosol]

175. Clonazepam transport, reversible, hypothetical reaction
   Clonazepam [extracellular space] <=> Clonazepam [cytosol]

176. Nitrosochloramphenicol transport, reversible, hypothetical reaction
   Nitrosochloramphenicol [extracellular space] <=> Nitrosochloramphenicol [cytosol]

177. Nitrazepam transport, reversible, hypothetical reaction
   Nitrazepam, Benzalin, Neozepam [extracellular space] <=> Nitrazepam, Benzalin, Neozepam [cytosol]

178. Copper transport via ABC system, EC 3.6.3.4
   ATP [cytosol] + Cu2+ [extracellular space] + H2O [cytosol] => ADP [cytosol] + Cu2+ [cytosol] + H+ [cytosol] + phosphate [cytosol]
   Genes: Bacillus_pseudomycoides_Rock1_4__.RAST.CDS.399 or Bacillus_pseudomycoides_Rock1_4__.RAST.CDS.570

179. Copper export via ATPase, EC 3.6.3, 3.6.3.4
   ATP [cytosol] + Cu2+ [cytosol] + H2O [cytosol] => ADP [cytosol] + Cu2+ [extracellular space] + H+ [cytosol] + phosphate [cytosol]
   Genes: Bacillus_pseudomycoides_Rock1_4__.RAST.CDS.570 or Bacillus_pseudomycoides_Rock1_4__.RAST.CDS.399

180. Fumarate transport via diffusion
   Fumarate [cytosol] <=> Fumarate [extracellular space]
   Genes: Bacillus_pseudomycoides_Rock1_4__.RAST.CDS.4839

181. Fumarate transport via proton symport (2 H)
   Fumarate [extracellular space] + 2 H+ [extracellular space] => Fumarate [cytosol] + 2 H+ [cytosol]
   Genes: Bacillus_pseudomycoides_Rock1_4__.RAST.CDS.4842 or Bacillus_pseudomycoides_Rock1_4__.RAST.CDS.4843

182. magnesium transport via ABC system, EC 3.6.3.2
   ATP [cytosol] + H2O [cytosol] + magnesium [extracellular space] => ADP [cytosol] + H+ [cytosol] + magnesium [cytosol] + phosphate [cytosol]

183. magnesium transport in/out via permease (no H+)
   magnesium [cytosol] <=> magnesium [extracellular space]
   Genes: Bacillus_pseudomycoides_Rock1_4__.RAST.CDS.1833 or Bacillus_pseudomycoides_Rock1_4__.RAST.CDS.3453

184. D-ribose transport out via ABC system
   ATP [cytosol] + H2O [cytosol] + D-ribose [cytosol] => ADP [cytosol] + H+ [cytosol] + phosphate [cytosol] + D-ribose [extracellular space]
   Genes: Bacillus_pseudomycoides_Rock1_4__.RAST.CDS.606 and Bacillus_pseudomycoides_Rock1_4__.RAST.CDS.603 and Bacillus_pseudomycoides_Rock1_4__.RAST.CDS.604 and Bacillus_pseudomycoides_Rock1_4__.RAST.CDS.605

185. D-ribose transport via ABC system, EC 3.6.3.17
   ATP [cytosol] + H2O [cytosol] + D-ribose [extracellular space] => ADP [cytosol] + H+ [cytosol] + phosphate [cytosol] + D-ribose [cytosol]
   Genes: Bacillus_pseudomycoides_Rock1_4__.RAST.CDS.604 and Bacillus_pseudomycoides_Rock1_4__.RAST.CDS.605 and Bacillus_pseudomycoides_Rock1_4__.RAST.CDS.603 and Bacillus_pseudomycoides_Rock1_4__.RAST.CDS.606

186. Succinate transport via diffusion
   Succinate [cytosol] <=> Succinate [extracellular space]

187. succinate transport via proton symport (2 H)
   2 H+ [extracellular space] + Succinate [extracellular space] => 2 H+ [cytosol] + Succinate [cytosol]
   Genes: Bacillus_pseudomycoides_Rock1_4__.RAST.CDS.4843 or Bacillus_pseudomycoides_Rock1_4__.RAST.CDS.4842